Protein biosynthesis > organelle machinery > plastidial ribosome > plastidial ribosome-associated proteins > ribosome biogenesis factor (PAC)
Triticum turgidum, MapMan bin assignment (PLAZA 5.0)

Identifier: 17.7.2.3.2
Parent bin: Protein biosynthesis > organelle machinery > plastidial ribosome > plastidial ribosome-associated proteins

Genes assigned to this bin (2):
- TRITD1Av1G158660
- TRITD1Bv1G144380
